Lymantria dispar multiple nucleopolyhedrovirus

Carbohydrate-active enzymes of this genome, by CAZy family (locus or protein name [GenBank protein]).
Taxonomy ID: 10449
Lineage: Viruses; Viruses incertae sedis; Naldaviricetes; Lefavirales; Baculoviridae; Alphabaculovirus; Alphabaculovirus lydisparis
Glycoside Hydrolases (GH) in 1 proteins; GlycosylTransferases (GT) in 1 proteins; Polysaccharide Lyases (PL) in 1 proteins; Auxiliary Activitys (AA) in 1 proteins; Carbohydrate-Binding Modules (CBM) in 3 proteins

GH18
  chitinase [AOW42762.1]
GT1
  ecdysteroid UDP glucosyltransferase (EgT) [AOW42760.1]
PL23
  occlusion derived envelope protein (Odv-e66) [AOW42756.1]
AA10
  glycoprotein (Gp37) [AOW42811.1]
CBM14
  ORF [AOW42881.1]
  ChtB [AOW42882.1]
CBM14+CBM14
  capsid associated protein (Vp91) [AOW42751.1]